MapMan bin: Carbohydrate metabolism > starch metabolism > degradation > hydrolysis and phosphorolysis
Species: Coffea canephora
Database: MapMan bin assignment (PLAZA 5.0)
Identifier: 3.2.3.3
Parent bin: Carbohydrate metabolism > starch metabolism > degradation
Child terms with annotated genes: Carbohydrate metabolism > starch metabolism > degradation > hydrolysis and phosphorolysis > amylase activities (9); Carbohydrate metabolism > starch metabolism > degradation > hydrolysis and phosphorolysis > starch-debranching activities (2); Carbohydrate metabolism > starch metabolism > degradation > hydrolysis and phosphorolysis > plastidial glucanotransferase (DPE1) (1); Carbohydrate metabolism > starch metabolism > degradation > hydrolysis and phosphorolysis > plastidial alpha-glucan phosphorylase (2)

Carbohydrate metabolism > starch metabolism > degradation > hydrolysis and phosphorolysis > amylase activities (9):
Cc08_g01530 Cc02_g37960 Cc00_g17190 Cc05_g06110 Cc06_g08480 Cc03_g02380 Cc07_g04160 Cc10_g04170 Cc11_g13430

Carbohydrate metabolism > starch metabolism > degradation > hydrolysis and phosphorolysis > starch-debranching activities (2):
Cc02_g10690 Cc10_g06640

Carbohydrate metabolism > starch metabolism > degradation > hydrolysis and phosphorolysis > plastidial glucanotransferase (DPE1) (1):
Cc03_g11750

Carbohydrate metabolism > starch metabolism > degradation > hydrolysis and phosphorolysis > plastidial alpha-glucan phosphorylase (2):
Cc11_g12220, Cc07_g04030
